# Sulfoquinovose metabolism - Saccharolobus shibatae
KEGG pathway sshi00566
Organism: Saccharolobus shibatae (Prokaryotes > Archaea > Thermoproteota > Saccharolobus)
Genes are placed on KEGG's reference pathway by orthology. The organism may not use every step.

Reactions:
  UDP-glucose => UDP-6-sulfoquinovose. UDP-glucose + Sulfite <=> UDP-6-sulfoquinovose + H2O (R05775, EC 3.13.1.1). Catalysed by UDP-sulfoquinovose synthase: J5U23_00909.
  (2R)-3-Sulfolactate <=> 3-Sulfopyruvate. (2R)-3-Sulfolactate + NAD+ <=> 3-Sulfopyruvate + NADH + H+ (R07136, EC 1.1.1.37). Catalysed by malate dehydrogenase: J5U23_00908.
  Links (2R)-3-Sulfolactate and Pyruvate. (2R)-3-Sulfolactate <=> Pyruvate + HSO3- (R07633, EC 4.4.1.24). Catalysed by (2R)-sulfolactate sulfo-lyase subunit alpha: J5U23_02056; (2R)-sulfolactate sulfo-lyase subunit beta: J5U23_02055.
